Pathway: D-Amino acid metabolism - Kocuria flava
KEGG pathway kfv00470
Organism: Kocuria flava (Prokaryotes > Bacteria > Actinomycetota > Kocuria)
The steps and any description are KEGG's general ones. This genome's genes are matched to them by orthology.
Class: Metabolism > Metabolism of other amino acids

[Reactions]
D-Arginine => 5-Guanidino-2-oxopentanoate. D-Arginine + Acceptor + H2O <=> 5-Guanidino-2-oxopentanoate + Ammonia + Reduced acceptor (R11018, EC 1.4.99.6). Catalysed by D-arginine dehydrogenase: AS188_08120.
D-Arginine => D-Ornithine. D-Arginine + H2O <=> D-Ornithine + Urea (R02458, EC 3.5.3.10). Catalysed by guanidinobutyrase / D-arginase: AS188_05070.
L-Alanine <=> D-Alanine (R00401, EC 5.1.1.1). Catalysed by alanine racemase: AS188_10850, AS188_13795.
D-Alanine => D-Alanyl-D-alanine. ATP + 2 D-Alanine <=> ADP + Orthophosphate + D-Alanyl-D-alanine (R01150, EC 6.3.2.4). Catalysed by D-alanine-D-alanine ligase: AS188_12385.
D-Glutamine => D-Glutamate. D-Glutamine + H2O <=> D-Glutamate + Ammonia (R01579, EC 3.5.1.2). Catalysed by glutaminase: AS188_06165; phosphoribosylformylglycinamidine synthase subunit PurQ / glutaminase: AS188_00670.
D-Glutamate => UDP-N-acetylmuramoyl-L-alanyl-D-glutamate. ATP + UDP-N-acetylmuramoyl-L-alanine + D-Glutamate <=> ADP + Orthophosphate + UDP-N-acetylmuramoyl-L-alanyl-D-glutamate (R02783, EC 6.3.2.9). Catalysed by UDP-N-acetylmuramoylalanine--D-glutamate ligase: murD (AS188_08980).
N-Acetyl-D-glutamate <=> N-Acetyl-L-glutamate (R13097, EC 5.1.1.25). Catalysed by L-Ala-D/L-Glu epimerase / N-acetyl-D-glutamate racemase: AS188_00040, AS188_10300.
L-Glutamate <=> D-Glutamate (R00260, EC 5.1.1.3). Catalysed by glutamate racemase: AS188_12630.
LL-2,6-Diaminoheptanedioate <=> meso-2,6-Diaminoheptanedioate (R02735, EC 5.1.1.7). Catalysed by diaminopimelate epimerase: AS188_08490.
meso-2,6-Diaminoheptanedioate => L-Lysine. meso-2,6-Diaminoheptanedioate <=> L-Lysine + CO2 (R00451, EC 4.1.1.20). Catalysed by diaminopimelate decarboxylase: AS188_12810.
